Organism: Puccinia graminis f. sp. tritici. Proteins placed by automatic annotation (unreviewed entries).

Other members. Genes: PGT21_024288 (A0A5B0LNJ6), PGT21_026500 (A0A5B0M4G3), PGT21_027995 (A0A5B0MPX0), PGT21_025802 (A0A5B0NB81), PGT21_025556 (A0A5B0QYM2)

Pathway: sphingolipid metabolism (lipid metabolism) in Puccinia graminis f. sp. tritici.
